One subsystem of KBase model GCF_000152265.2, a genome-scale metabolic model of Ferroplasma acidarmanus Fer1: 18 reactions and 1 gene.
The model file names no subsystems; reactions are grouped by the subsystem or pathway that their identifiers have in BiGG, VMH, KEGG or MetaCyc, so a group may be only a fragment of its pathway.

1. D-glycero-beta-D-manno-heptose-7-phosphate aldose-ketose-isomerase, EC 5.3.1.28
   Sedoheptulose7-phosphate → D-Glycero-D-manno-heptose7-phosphate  (cytosol)
   KEGG R09768

2. ATP:D-glycero-beta-D-manno-heptose 7-phosphate 1-phosphotransferase, EC 2.7.1.167
   ATP + D-Glycero-D-manno-heptose7-phosphate → ADP + H+ + D-Glycero-D-manno-heptose1-7-bisphosphate  (cytosol)
   KEGG R05646

3. D-glycero-beta-D-manno-heptose 1,7-bisphosphate 7-phosphohydrolase, EC 3.1.3.82
   H2O + D-Glycero-D-manno-heptose1-7-bisphosphate → Phosphate + D-Glycero-D-manno-heptose1-phosphate  (cytosol)
   Genes: FACI_RS08875
   KEGG R05647

4. ATP:D-glycero-beta-D-manno-heptose 1-phosphate adenylyltransferase, EC 2.7.7.70
   ATP + D-Glycero-D-manno-heptose1-phosphate → PPi + ADP-D-glycero-D-manno-heptose  (cytosol)
   KEGG R05644

5. ADP-D-glycero-D-manno-heptose 6-epimerase, EC 5.1.3.20
   ADP-D-glycero-D-manno-heptose → ADP-L-glycero-D-manno-heptose  (cytosol)
   KEGG R05176

6. (R)-3-Hydroxytetradecanoly-[acyl-carrier-protein]:UDP-N-acetyl-glucosamine 3-O-(3-hydroxytetradecanoyl)transferase, EC 2.3.1.129
   UDP-N-acetylglucosamine + H+ + HMA → UDP-3-O-(beta-hydroxymyristoyl)-N-acetylglucosamine + ACP  (cytosol)
   KEGG R04567

7. UDP-3-O-[(3R)-3-hydroxymyristoyl]-N-acetylglucosamine amidohydrolase, EC 3.5.1.108
   H2O + UDP-3-O-(beta-hydroxymyristoyl)-N-acetylglucosamine → Acetate + UDP-3-O-(beta-hydroxymyristoyl)-D-glucosamine  (cytosol)
   KEGG R04587

8. (3R)-3-hydroxymyristoyl-[acyl-carrier protein]:UDP-3-O-[(3R)-3-hydroxymyristoyl]-alpha-D-glucosamine N-acetyltransferase, EC 2.3.1.191
   UDP-3-O-(beta-hydroxymyristoyl)-D-glucosamine + HMA → UDP-2,3-bis(3-hydroxytetradecanoyl)glucosamine + ACP  (cytosol)
   KEGG R04550

9. UDP-2,3-bis[(3R)-3-hydroxymyristoyl]-alpha-D-glucosamine 2,3-bis[(3R)-3-hydroxymyristoyl]-beta-D-glucosaminyl 1-phosphate phosphohydrolase, EC 3.6.1.54
   H2O + UDP-2,3-bis(3-hydroxytetradecanoyl)glucosamine → 2 H+ + UMP + Lipid X  (cytosol)
   KEGG R04549

10. UDP-2,3-bis(3-hydroxytetradecanoyl)glucosamine:2,3-bis-(3-hydroxytetradecanoyl)-alpha-D-glucosaminyl-1-phosphate 2,3-bis(3-hydroxytetradecanoyl)-glucosaminyltransferase, EC 2.4.1.182
   UDP-2,3-bis(3-hydroxytetradecanoyl)glucosamine + Lipid X → UDP + Lipid A disaccharide  (cytosol)
   KEGG R04606

11. ATP:2,3,2',3'-tetrakis(3-hydroxytetradecanoyl)-D-glucosaminyl-beta-D-1,6-glucosaminyl-alpha-phosphate 4-O'-phosphotransferase, EC 2.7.1.130
   ATP + Lipid A disaccharide → ADP + H+ + Lipid IV(A)  (cytosol)
   KEGG R04657

12. CMP-3-deoxy-D-manno-oct-2-ulosonate:lipid IVA 3-deoxy-D-manno-oct-2-ulosonate transferase, EC 2.4.99.12
   CMP-KDO + Lipid IV(A) → CMP + H+ + KDO-lipid IV(A)  (cytosol)
   KEGG R04658

13. CMP-3-deoxy-D-manno-oct-2-ulosonate:(KDO)-lipid IVA 3-deoxy-D-manno-oct-2-ulosonate transferase, EC 2.4.99.13
   CMP-KDO + KDO-lipid IV(A) → CMP + H+ + kdo2-lipid iva  (cytosol)
   KEGG R06285

14. Endotoxin Synthesis (lauroyl transferase), EC 2.3.1.-, 2.3.1.241
   kdo2-lipid iva + Dodecanoyl-ACP → Lauroyl-KDO2-lipid IV(A) + ACP  (cytosol)
   KEGG R05146

15. Endotoxin Synthesis (myristoyl transferase), EC 2.3.1.-
   Lauroyl-KDO2-lipid IV(A) + Myristoyl-ACP → kdo2-lipid a + ACP  (cytosol)
   KEGG R05075

16. phosphoenolpyruvate:D-arabinose-5-phosphate C-(1-carboxyvinyl)transferase (phosphate-hydrolysing, 2-carboxy-2-oxoethyl-forming), EC 2.5.1.55, 4.1.2.16
   H2O + Phosphoenolpyruvate + D-Arabinose5-phosphate → Phosphate + 3-Deoxy-D-manno-octulosonate8-phosphate  (cytosol)
   KEGG R03254

17. 3-Deoxy-D-manno-octulosonate-8-phosphate 8-phosphohydrolase, EC 3.1.3.45
   H2O + 3-Deoxy-D-manno-octulosonate8-phosphate → Phosphate + KDO  (cytosol)
   KEGG R03350

18. CTP:3-deoxy-D-manno-octulosonate cytidylyltransferase, EC 2.7.7.38
   CTP + KDO → PPi + H+ + CMP-KDO  (cytosol)
   KEGG R03351

Subsystem: Lipopolysaccharide biosynthesis